Sucrose metabolism in Saliterribacillus persicus

Class: Glycan biosynthesis. Proteins placed by automatic annotation (unreviewed entries).

Other members. Genes: DFR57_11818 (A0A368X5Q7), DFR57_103229 (A0A368Y413)
